A KEGG organism pathway
Organism: Adlercreutzia equolifaciens (Prokaryotes > Bacteria > Actinomycetota > Adlercreutzia)
Derived from the reference map by orthology, which does not show that the pathway is active here.

[Reaction sequence 1]
(1) Acetyl-CoA <=> Acetyl phosphate. Acetyl-CoA + Orthophosphate <=> CoA + Acetyl phosphate (R00230, EC 2.3.1.8). Catalysed by phosphate acetyltransferase: AEQU_1000.
(2) Acetyl phosphate <=> Acetate. ATP + Acetate <=> ADP + Acetyl phosphate (R00315, EC 2.7.2.1). Catalysed by acetate kinase: AEQU_0260, AEQU_0997.

Name of this pathway: Taurine and hypotaurine metabolism - Adlercreutzia equolifaciens
KEGG pathway aeq00430
Class: Metabolism > Metabolism of other amino acids

[Modules complete in this genome]
Phosphate acetyltransferase-acetate kinase pathway, acetyl-CoA => acetate (M00579)
